Organism: Glycine soja
Source: PlantRegMap
Method: promoter scan with the factor's binding motif, no further support

Genes with the motif in their promoter (856):
glysoja_020377, glysoja_047275, glysoja_016900, glysoja_019785, glysoja_023233, glysoja_045349, glysoja_031296, glysoja_025979, glysoja_039952, glysoja_023800, glysoja_049937, glysoja_003971, glysoja_008978, glysoja_038847, glysoja_046735, glysoja_005183, glysoja_016079, glysoja_011714, glysoja_032140, glysoja_003257, glysoja_027504, glysoja_027309, glysoja_007190, glysoja_030896, glysoja_014686,
glysoja_007878, glysoja_010253, glysoja_000366, glysoja_040741, glysoja_026725, glysoja_038971, glysoja_019709, glysoja_046407, glysoja_043889, glysoja_035708, glysoja_025448, glysoja_008460, glysoja_024154, glysoja_005221, glysoja_028592, glysoja_008449, glysoja_018895, glysoja_016393, glysoja_002200, glysoja_009697, glysoja_000796, glysoja_026276, glysoja_005420, glysoja_032118, glysoja_042817,
glysoja_025924, glysoja_006390, glysoja_014112, glysoja_006222, glysoja_026149, glysoja_037780, glysoja_040547, glysoja_001083, glysoja_027312, glysoja_038263, glysoja_016413, glysoja_003467, glysoja_001970, glysoja_040240, glysoja_038551, glysoja_032444, glysoja_000083, glysoja_025390, glysoja_043196, glysoja_045550, glysoja_018319, glysoja_004260, glysoja_016702, glysoja_030409, glysoja_002528,
glysoja_049090, glysoja_003891, glysoja_017662, glysoja_008721, glysoja_033753, glysoja_026235, glysoja_046281, glysoja_016326, glysoja_030862, glysoja_044190, glysoja_042625, glysoja_031049, glysoja_016482, glysoja_032519, glysoja_011973, glysoja_006597, glysoja_035127, glysoja_029086, glysoja_012273, glysoja_008992, glysoja_002485, glysoja_047970, glysoja_042011, glysoja_029112, glysoja_019655,
glysoja_032634, glysoja_003810, glysoja_003186, glysoja_037541, glysoja_037799, glysoja_007219, glysoja_006370, glysoja_031606, glysoja_024608, glysoja_028227, glysoja_000751, glysoja_013077, glysoja_038825, glysoja_014326, glysoja_036113, glysoja_025972, glysoja_009408, glysoja_013626, glysoja_044523, glysoja_000238, glysoja_038355, glysoja_006184, glysoja_046916, glysoja_015866, glysoja_000645,
glysoja_042087, glysoja_010066, glysoja_018888, glysoja_028796, glysoja_002555, glysoja_014387, glysoja_019567, glysoja_046069, glysoja_039656, glysoja_038375, glysoja_037293, glysoja_046002, glysoja_004313, glysoja_027599, glysoja_023666, glysoja_033908, glysoja_006481, glysoja_015326, glysoja_019323, glysoja_039980, glysoja_033253, glysoja_030835, glysoja_035371, glysoja_048314, glysoja_018925,
glysoja_030734, glysoja_024102, glysoja_032139, glysoja_019476, glysoja_006012, glysoja_017401, glysoja_028193, glysoja_048606, glysoja_008013, glysoja_017139, glysoja_037015, glysoja_012379, glysoja_012822, glysoja_011370, glysoja_048963, glysoja_036521, glysoja_031770, glysoja_008026, glysoja_015946, glysoja_010083, glysoja_024806, glysoja_010692, glysoja_026536, glysoja_015131, glysoja_013152,
glysoja_034979, glysoja_020492, glysoja_047037, glysoja_048680, glysoja_039358, glysoja_048935, glysoja_042047, glysoja_036232, glysoja_029235, glysoja_040839, glysoja_037843, glysoja_016601, glysoja_003116, glysoja_023573, glysoja_005899, glysoja_009295, glysoja_032908, glysoja_006217, glysoja_015687, glysoja_002053, glysoja_021794, glysoja_006224, glysoja_013522, glysoja_008019, glysoja_013948,
glysoja_034728, glysoja_038827, glysoja_028157, glysoja_003836, glysoja_034377, glysoja_034388, glysoja_032370, glysoja_050332, glysoja_033417, glysoja_007321, glysoja_041597, glysoja_005422, glysoja_014166, glysoja_037325, glysoja_046495, glysoja_043097, glysoja_010498, glysoja_008715, glysoja_011297, glysoja_048082, glysoja_041767, glysoja_047385, glysoja_009530, glysoja_038788, glysoja_032743,
glysoja_020844, glysoja_031362, glysoja_006933, glysoja_010143, glysoja_047573, glysoja_022210, glysoja_004042, glysoja_035984, glysoja_011530, glysoja_018980, glysoja_020154, glysoja_034361, glysoja_044009, glysoja_000107, glysoja_016725, glysoja_007000, glysoja_045716, glysoja_018883, glysoja_040853, glysoja_000464, glysoja_014826, glysoja_026181, glysoja_011498, glysoja_040001, glysoja_019276,
glysoja_046233, glysoja_040426, glysoja_045169, glysoja_019484, glysoja_002427, glysoja_012328, glysoja_031202, glysoja_032346, glysoja_042751, glysoja_046464, glysoja_033543, glysoja_013693, glysoja_010060, glysoja_026172, glysoja_015197, glysoja_045438, glysoja_025380, glysoja_047782, glysoja_004175, glysoja_040446, glysoja_003547, glysoja_039323, glysoja_017559, glysoja_018318, glysoja_037851,
glysoja_049902, glysoja_006302, glysoja_008149, glysoja_046240, glysoja_047248, glysoja_022250, glysoja_009616, glysoja_044240, glysoja_032114, glysoja_022787, glysoja_034787, glysoja_012859, glysoja_045956, glysoja_023474, glysoja_020768, glysoja_048848, glysoja_038206, glysoja_027798, glysoja_030533, glysoja_008685, glysoja_005879, glysoja_046822, glysoja_032610, glysoja_006860, glysoja_002345,
glysoja_013559, glysoja_049416, glysoja_043045, glysoja_027061, glysoja_004415, glysoja_028695, glysoja_020438, glysoja_019865, glysoja_045686, glysoja_031253, glysoja_043890, glysoja_043900, glysoja_006084, glysoja_043026, glysoja_021896, glysoja_037032, glysoja_008451, glysoja_020801, glysoja_012734, glysoja_018118, glysoja_033398, glysoja_022552, glysoja_029957, glysoja_001293, glysoja_028107,
glysoja_018484, glysoja_001224, glysoja_031233, glysoja_001955, glysoja_025207, glysoja_016077, glysoja_015304, glysoja_029820, glysoja_004882, glysoja_045898, glysoja_032366, glysoja_032318, glysoja_014084, glysoja_007390, glysoja_016290, glysoja_024508, glysoja_024958, glysoja_033356, glysoja_041053, glysoja_001475, glysoja_005342, glysoja_029704, glysoja_047938, glysoja_019385, glysoja_041631,
glysoja_007819, glysoja_031295, glysoja_044547, glysoja_011622, glysoja_043587, glysoja_047724, glysoja_011051, glysoja_006654, glysoja_036757, glysoja_005712, glysoja_047739, glysoja_023174, glysoja_033682, glysoja_045180, glysoja_046432, glysoja_008376, glysoja_011348, glysoja_039416, glysoja_032614, glysoja_043407, glysoja_012076, glysoja_021968, glysoja_001620, glysoja_049442, glysoja_036016,
glysoja_026820, glysoja_040011, glysoja_047763, glysoja_038483, glysoja_027096, glysoja_027480, glysoja_024688, glysoja_043651, glysoja_048723, glysoja_002435, glysoja_008769, glysoja_018347, glysoja_043197, glysoja_006279, glysoja_010365, glysoja_042452, glysoja_044328, glysoja_033392, glysoja_009844, glysoja_021725, glysoja_048241, glysoja_024065, glysoja_006017, glysoja_023662, glysoja_004752,
glysoja_030111, glysoja_020712, glysoja_041808, glysoja_034303, glysoja_006996, glysoja_048647, glysoja_043055, glysoja_041643, glysoja_012794, glysoja_025722, glysoja_002785, glysoja_039463, glysoja_008501, glysoja_016139, glysoja_009459, glysoja_026444, glysoja_039296, glysoja_000327, glysoja_017940, glysoja_016536, glysoja_019910, glysoja_042526, glysoja_009710, glysoja_038218, glysoja_018427,
glysoja_039067, glysoja_023102, glysoja_011938, glysoja_008511, glysoja_003543, glysoja_046739, glysoja_025858, glysoja_016448, glysoja_031325, glysoja_002310, glysoja_012555, glysoja_044766, glysoja_004776, glysoja_007137, glysoja_049601, glysoja_021877, glysoja_012189, glysoja_010421, glysoja_045381, glysoja_027483, glysoja_045195, glysoja_003631, glysoja_005356, glysoja_001055, glysoja_047387,
glysoja_042197, glysoja_020750, glysoja_000731, glysoja_002600, glysoja_009235, glysoja_036925, glysoja_037317, glysoja_015013, glysoja_019007, glysoja_040515, glysoja_025901, glysoja_048573, glysoja_017038, glysoja_003756, glysoja_038500, glysoja_045949, glysoja_026722, glysoja_026364, glysoja_008654, glysoja_023110, glysoja_020852, glysoja_026367, glysoja_020660, glysoja_015648, glysoja_025609,
glysoja_032653, glysoja_003599, glysoja_029145, glysoja_027353, glysoja_003505, glysoja_032414, glysoja_014762, glysoja_016654, glysoja_037311, glysoja_024754, glysoja_039814, glysoja_041575, glysoja_005498, glysoja_007838, glysoja_022829, glysoja_025293, glysoja_016868, glysoja_050217, glysoja_014964, glysoja_015759, glysoja_005852, glysoja_037553, glysoja_017970, glysoja_006732, glysoja_013888,
glysoja_004051, glysoja_023093, glysoja_020100, glysoja_048708, glysoja_029312, glysoja_031816, glysoja_030827, glysoja_048402, glysoja_048771, glysoja_025491, glysoja_003834, glysoja_024853, glysoja_027313, glysoja_002574, glysoja_009252, glysoja_009871, glysoja_019923, glysoja_044353, glysoja_047677, glysoja_030321, glysoja_040974, glysoja_017938, glysoja_027139, glysoja_031715, glysoja_006737,
glysoja_001391, glysoja_021533, glysoja_028603, glysoja_004564, glysoja_036851, glysoja_033135, glysoja_021930, glysoja_002205, glysoja_042436, glysoja_036875, glysoja_038132, glysoja_009431, glysoja_038423, glysoja_001636, glysoja_028148, glysoja_038635, glysoja_042894, glysoja_040724, glysoja_027346, glysoja_045862, glysoja_017085, glysoja_040634, glysoja_038771, glysoja_024074, glysoja_003054,
glysoja_014834, glysoja_043478, glysoja_043808, glysoja_019032, glysoja_048776, glysoja_006551, glysoja_039708, glysoja_015205, glysoja_035775, glysoja_023634, glysoja_047180, glysoja_033448, glysoja_007760, glysoja_011332, glysoja_048433, glysoja_047034, glysoja_031972, glysoja_020394, glysoja_025376, glysoja_013002, glysoja_028820, glysoja_036288, glysoja_006223, glysoja_018852, glysoja_003275,
glysoja_009773, glysoja_046689, glysoja_002104, glysoja_032462, glysoja_038095, glysoja_002008, glysoja_005087, glysoja_028196, glysoja_004914, glysoja_038084, glysoja_030698, glysoja_039390, glysoja_040704, glysoja_035054, glysoja_025913, glysoja_026932, glysoja_022852, glysoja_002467, glysoja_008373, glysoja_038704, glysoja_005000, glysoja_036852, glysoja_023566, glysoja_004647, glysoja_020949,
glysoja_035505, glysoja_001468, glysoja_050091, glysoja_029198, glysoja_003248, glysoja_012960, glysoja_020396, glysoja_035200, glysoja_048839, glysoja_018587, glysoja_011970, glysoja_006175, glysoja_032791, glysoja_047392, glysoja_015472, glysoja_025914, glysoja_021720, glysoja_047485, glysoja_025896, glysoja_020970, glysoja_021558, glysoja_009574, glysoja_015086, glysoja_004420, glysoja_033351,
glysoja_027322, glysoja_021016, glysoja_045336, glysoja_037572, glysoja_032552, glysoja_050294, glysoja_028435, glysoja_037463, glysoja_029903, glysoja_008564, glysoja_013236, glysoja_001078, glysoja_028121, glysoja_009279, glysoja_016967, glysoja_028086, glysoja_002412, glysoja_012450, glysoja_036686, glysoja_026990, glysoja_039326, glysoja_048657, glysoja_049480, glysoja_018304, glysoja_011460,
glysoja_017064, glysoja_007698, glysoja_014263, glysoja_010906, glysoja_020851, glysoja_042045, glysoja_017726, glysoja_032436, glysoja_009152, glysoja_001531, glysoja_046253, glysoja_010427, glysoja_040959, glysoja_020779, glysoja_002263, glysoja_049800, glysoja_019251, glysoja_046978, glysoja_027278, glysoja_032151, glysoja_040438, glysoja_028022, glysoja_028571, glysoja_019149, glysoja_016608,
glysoja_000983, glysoja_023594, glysoja_003318, glysoja_028001, glysoja_008716, glysoja_001242, glysoja_032166, glysoja_006636, glysoja_025333, glysoja_045822, glysoja_021976, glysoja_013805, glysoja_002333, glysoja_017013, glysoja_046478, glysoja_035277, glysoja_000726, glysoja_047597, glysoja_024516, glysoja_024708, glysoja_026034, glysoja_021040, glysoja_012534, glysoja_041481, glysoja_030755,
glysoja_020756, glysoja_004307, glysoja_037494, glysoja_015010, glysoja_010559, glysoja_029287, glysoja_002437, glysoja_032149, glysoja_040743, glysoja_011640, glysoja_040380, glysoja_049497, glysoja_012924, glysoja_005049, glysoja_031848, glysoja_007824, glysoja_041742, glysoja_039233, glysoja_010046, glysoja_036400, glysoja_040381, glysoja_020809, glysoja_011760, glysoja_036379, glysoja_040677,
glysoja_007133, glysoja_001035, glysoja_013627, glysoja_050357, glysoja_044992, glysoja_022907, glysoja_000544, glysoja_024198, glysoja_028975, glysoja_024331, glysoja_049972, glysoja_042964, glysoja_032969, glysoja_016055, glysoja_043659, glysoja_044510, glysoja_013880, glysoja_022520, glysoja_024455, glysoja_017796, glysoja_018337, glysoja_043056, glysoja_008005, glysoja_022310, glysoja_014522,
glysoja_006604, glysoja_048832, glysoja_024033, glysoja_037913, glysoja_008833, glysoja_043899, glysoja_000549, glysoja_012635, glysoja_016605, glysoja_016367, glysoja_011555, glysoja_011570, glysoja_046863, glysoja_007767, glysoja_023357, glysoja_027023, glysoja_039437, glysoja_043628, glysoja_045443, glysoja_039048, glysoja_040065, glysoja_011659, glysoja_028598, glysoja_003601, glysoja_006859,
glysoja_040292, glysoja_028749, glysoja_025267, glysoja_020512, glysoja_017827, glysoja_024554, glysoja_042356, glysoja_039220, glysoja_034170, glysoja_009741, glysoja_037603, glysoja_019452, glysoja_046730, glysoja_026092, glysoja_004588, glysoja_037147, glysoja_033570, glysoja_008483, glysoja_034381, glysoja_026822, glysoja_007659, glysoja_049240, glysoja_028764, glysoja_013193, glysoja_018016,
glysoja_024394, glysoja_033210, glysoja_026648, glysoja_005679, glysoja_033897, glysoja_047148, glysoja_032224, glysoja_043753, glysoja_009873, glysoja_036617, glysoja_007622, glysoja_028847, glysoja_012394, glysoja_026120, glysoja_041796, glysoja_015696, glysoja_033689, glysoja_008844, glysoja_001896, glysoja_044726, glysoja_017217, glysoja_049973, glysoja_042141, glysoja_006945, glysoja_016566,
glysoja_030994, glysoja_046385, glysoja_012348, glysoja_005148, glysoja_007805, glysoja_021975, glysoja_012147, glysoja_042352, glysoja_006752, glysoja_031910, glysoja_023107, glysoja_028432, glysoja_048667, glysoja_011049, glysoja_019212, glysoja_015988, glysoja_032792, glysoja_011137, glysoja_002989, glysoja_001525, glysoja_007797, glysoja_005705, glysoja_037887, glysoja_040541, glysoja_015986,
glysoja_041231, glysoja_012633, glysoja_019720, glysoja_036188, glysoja_027248, glysoja_050230

Regulon: glysoja_006802 targets
